Organism: Homo sapiens

Components:
- GNG7 (Guanine nucleotide-binding protein G(I)/G(S)/G(O) subunit gamma-7, UniProt O60262)
- PPY (Pancreatic polypeptide prohormone, UniProt P01298)
- GNAI2 (Guanine nucleotide-binding protein G(i) subunit alpha-2, UniProt P04899)
- GNG10 (Guanine nucleotide-binding protein G(I)/G(S)/G(O) subunit gamma-10, UniProt P50151)
- GNG5 (Guanine nucleotide-binding protein G(I)/G(S)/G(O) subunit gamma-5, UniProt P63218)
- GNA13 (Guanine nucleotide-binding protein subunit alpha-13, UniProt Q14344)
- RIC8A (Chaperone Ric-8A, UniProt Q9NPQ8)

hu.MAP: huMAP3_05901.1
Evidence: machine learning method evidence used in automatic assertion (ECO:0008004)

Complex: Predicted complex GNA13-GNAI2-GNG10-GNG5 and others
Complex Portal accession: CPX-24322